Gluconeogenesis in Stella humosa ATCC 43930

Genome GCF_006738645.1 (Alphaproteobacteria); 2 of 6 orthologous groups present.

- PpsA, Phosphoenolpyruvate synthase/pyruvate phosphate dikinase (COG0574; EC 2.7.9.1;EC 2.7.9.2): STVA_RS08470 (WP_123689065.1, 893 aa)
- SuhB, Archaeal fructose-1,6-bisphosphatase (COG0483; EC 3.1.3.11): STVA_RS12805 (WP_123688322.1, 271 aa), STVA_RS18920 (WP_123693199.1, 263 aa), STVA_RS21560 (WP_123691966.1, 269 aa), STVA_RS24710 (WP_123691037.1, 272 aa), STVA_RS25815 (WP_123690661.1, 260 aa)
Not found in this genome: PckA (COG1866), PckG (COG1274), Fbp (COG0158), FbpC (COG3855)
